Organism: Psychromicrobium lacuslunae. Proteins placed by automatic annotation (unreviewed entries).

Member: UDP-glucose--hexose-1-phosphate uridylyltransferase (EC 2.7.7.12). Genes: UM93_00435 (A0A0D4BVD5)
  alpha-D-galactose 1-phosphate + UDP-alpha-D-glucose = alpha-D-glucose 1-phosphate + UDP-alpha-D-galactose [RHEA:13989]
Member: UDP-glucose 4-epimerase (EC 5.1.3.2). Genes: UM93_04010 (A0A0D4BXN6)
  UDP-alpha-D-glucose = UDP-alpha-D-galactose [RHEA:22168]

Pathway: galactose metabolism (carbohydrate metabolism) in Psychromicrobium lacuslunae.
